Sphingolipid metabolism in Lentithecium fluviatile CBS 122367

Class: Lipid metabolism. Proteins placed by automatic annotation (unreviewed entries).

Member: sphingolipid 4-desaturase (EC 1.14.19.17). Genes: K458DRAFT_287398 (A0A6G1JKV7)
  an N-acylsphinganine + 2 Fe(II)-[cytochrome b5] + O2 + 2 H(+) = an N-acylsphing-4-enine + 2 Fe(III)-[cytochrome b5] + 2 H2O [RHEA:46544]
Other members. Genes: K458DRAFT_322214 (A0A6G1IDZ2), K458DRAFT_435640 (A0A6G1IKG3), K458DRAFT_300510 (A0A6G1J4M4)
